Organism: Oropetium thomaeum
Source: MapMan bin assignment (PLAZA 5.0)

Genes assigned to this bin (3):
- Ot_Chr1_g02790
- Ot_Chr1_g19284
- Ot_Chr3_g12660

MapMan bin: Chromatin organisation > post-translational histone modification > histone lysine methylation > class-V histone methyltransferase (Suvar)
Identifier: 12.3.3.6
Parent bin: Chromatin organisation > post-translational histone modification > histone lysine methylation
